Acarbose and validamycin biosynthesis - Cronobacter muytjensii
KEGG pathway cmw00525
Organism: Cronobacter muytjensii (Prokaryotes > Bacteria > Enterobacteria > Cronobacter)
Projected from a reference pathway through KEGG orthologs, so not all of it need apply to this organism.
Class: Metabolism > Biosynthesis of other secondary metabolites

[Reactions]
D-Glucose 1-phosphate => dTDP-glucose. dTTP + D-Glucose 1-phosphate <=> Diphosphate + dTDP-glucose (R02328, EC 2.7.7.24). Catalysed by glucose-1-phosphate thymidylyltransferase: AFK63_05470, AFK63_17355.
dTDP-glucose => dTDP-4-oxo-6-deoxy-D-glucose. dTDP-glucose <=> dTDP-4-oxo-6-deoxy-D-glucose + H2O (R06513, EC 4.2.1.46). Catalysed by dTDP-glucose 4,6-dehydratase: AFK63_05460, AFK63_17360.

[Compounds on the reference map, across all species]
D-Glucose 1-phosphate; dTDP-glucose; dTDP-4-amino-4,6-dideoxy-D-glucose; Acarbose; dTDP-4-oxo-6-deoxy-D-glucose; Validamycin A; 2-epi-5-epi-Valiolone; 2-epi-5-epi-Valiolone 7-phosphate; 5-epi-Valiolone 7-phosphate; 5-epi-Valiolone; 2-Keto-5-epi-valiolone; Valienone; Valienone 7-phosphate; Salbostatin; Cetoniacytone A; Validoxylamine A; alpha-D-Sedoheptulopyranose 7-phosphate; Acarbose 7IV-phosphate; 5-epi-Valiolol 7-phosphate; 1-epi-Valienol 7-phosphate; 1,7-Diphospho-1-epi-valienol; NDP-1-epi-valienol 7-phosphate; dTDP-acarviose-7-phosphate; 1-epi-Valienol 1-phosphate; NDP-1-epi-valienol; Salbostatin 6'-phosphate; Validamine 7-phosphate; Validone 7-phosphate; Validoxylamine A 7'-phosphate; 2-Amino-5-epi-valiolone; 2-Aminovalienone; Cetoniacytone B; Validamycin B; Valienol 1-phosphate; GDP-valienol; Valienol 7-phosphate

[Related pathways]
Pentose phosphate pathway; Amino sugar and nucleotide sugar metabolism
